Organism: Rattus norvegicus (translated from human by orthology)
Evidence: text mining, prediction, high-throughput screens or automatic expansion of pathway diagrams; not curated as such by hand

Text-mined or predicted regulation:
A0A8I5ZWQ0 acts on [this gene product] [Sparser; PMID 23947369]
Kng1 acts on [this gene product] [Sparser; PMID 23947369]
Tp53 (Cellular tumor antigen p53) induces transcription of [this gene product] [ExTRI, PAZAR, DoRothEA confidence D; PMID 15131018, 22467867]
A6JNM5 induces transcription of [this gene product] [ExTRI; PMID 21999220]
Fos (Protein c-Fos) induces transcription of [this gene product] [ExTRI, PAZAR, DoRothEA confidence D; PMID 9413158]
Klf6 (Krueppel-like factor 6) induces transcription of [this gene product] [ExTRI; PMID 15131018]
Myc (Myc proto-oncogene protein) induces transcription of [this gene product] [ExTRI; PMID 18987311]
Tfap2a induces transcription of [this gene product] [ExTRI; PMID 9776742]
Transcription factors without a cited paper, each regulates transcription of [this gene product]: A0A0G2JXN7, A0A8I5ZRK7, A0A8I5ZY95, A0A8I6ADX8, A6HB98, A6HIJ2, A6IHU9, A6K7B1, Arnt, Batf, Eomes, Gtf2b, Maf, Mafb, Meis1, Mitf, Nme2, Onecut1, Pax8, Pdx1, Pou4f2, Runx3, Six5, Smad4, Stat5b, Terf2, Znf143 [ReMap, DoRothEA confidence D]; A0A8I5ZMQ8, Egr1, Esr1, Ets1, Gata3, Hnf4a, Prdm14, Tal1, Tfap2c [PAZAR, DoRothEA confidence D]; Foxa1, Gata2, Runx1, Spi1 [PAZAR, ReMap, DoRothEA confidence B]; Nr4a1 [JASPAR, ReMap, DoRothEA confidence C]

Target: Fhit
Identifier: A0A8I6A955